MapMan bin: DNA damage response > homologous recombination repair (HR) > DNA resection MRE11-RAD50-NBS1 (MRN) complex
Species: Davidia involucrata
Database: MapMan bin assignment (PLAZA 5.0)
Identifier: 14.3.3
Parent bin: DNA damage response > homologous recombination repair (HR)
Child terms with annotated genes: DNA damage response > homologous recombination repair (HR) > DNA resection MRE11-RAD50-NBS1 (MRN) complex > component MRE11 (1); DNA damage response > homologous recombination repair (HR) > DNA resection MRE11-RAD50-NBS1 (MRN) complex > component RAD50 (1); DNA damage response > homologous recombination repair (HR) > DNA resection MRE11-RAD50-NBS1 (MRN) complex > component NBS1 (1)

DNA damage response > homologous recombination repair (HR) > DNA resection MRE11-RAD50-NBS1 (MRN) complex > component MRE11 (1):
- Dinv08347

DNA damage response > homologous recombination repair (HR) > DNA resection MRE11-RAD50-NBS1 (MRN) complex > component RAD50 (1):
Dinv38168

DNA damage response > homologous recombination repair (HR) > DNA resection MRE11-RAD50-NBS1 (MRN) complex > component NBS1 (1):
- Dinv28275
